# Lj4g3v2401010 targets (part 2 of 2)

Organism: Lotus japonicus
Source: PlantRegMap
Method: promoter scan with the factor's binding motif, no further support

Genes with the motif in their promoter, continued:
Lj2g3v0704940, Lj2g3v0704950, Lj2g3v0727510, Lj2g3v0739580, Lj2g3v0744290, Lj2g3v0776770, Lj2g3v0776780, Lj2g3v0777080, Lj2g3v0781630, Lj2g3v0808890, Lj2g3v0812030, Lj2g3v0813150, Lj2g3v0813160, Lj2g3v0813560, Lj2g3v0824620, Lj2g3v0835870, Lj2g3v0852070, Lj2g3v0852080, Lj2g3v0855240, Lj2g3v0856530, Lj2g3v0879030, Lj2g3v0889190, Lj2g3v0891240, Lj2g3v0894330, Lj2g3v0910610,
Lj2g3v0914150, Lj2g3v0914960, Lj2g3v0917210, Lj2g3v0917260, Lj2g3v0918380, Lj2g3v0934080, Lj2g3v0948370, Lj2g3v0982520, Lj2g3v1012770, Lj2g3v1013060, Lj2g3v1014260, Lj2g3v1014270, Lj2g3v1014460, Lj2g3v1019700, Lj2g3v1020000, Lj2g3v1022510, Lj2g3v1024070, Lj2g3v1024120, Lj2g3v1024160, Lj2g3v1024310, Lj2g3v1034530, Lj2g3v1058070, Lj2g3v1058270, Lj2g3v1080700, Lj2g3v1102940,
Lj2g3v1168810, Lj2g3v1182700, Lj2g3v1196600, Lj2g3v1196630, Lj2g3v1196660, Lj2g3v1201280, Lj2g3v1203410, Lj2g3v1203420, Lj2g3v1203460, Lj2g3v1241080, Lj2g3v1242320, Lj2g3v1252630, Lj2g3v1252770, Lj2g3v1267160, Lj2g3v1277580, Lj2g3v1294200, Lj2g3v1316330, Lj2g3v1316350, Lj2g3v1337670, Lj2g3v1339010, Lj2g3v1365980, Lj2g3v1368230, Lj2g3v1389480, Lj2g3v1415200, Lj2g3v1415360,
Lj2g3v1415390, Lj2g3v1415510, Lj2g3v1425590, Lj2g3v1437080, Lj2g3v1442220, Lj2g3v1453900, Lj2g3v1455160, Lj2g3v1455350, Lj2g3v1457590, Lj2g3v1467700, Lj2g3v1469750, Lj2g3v1484020, Lj2g3v1485040, Lj2g3v1498200, Lj2g3v1499340, Lj2g3v1510690, Lj2g3v1510700, Lj2g3v1510710, Lj2g3v1510820, Lj2g3v1536200, Lj2g3v1537380, Lj2g3v1550210, Lj2g3v1550520, Lj2g3v1574170, Lj2g3v1613090,
Lj2g3v1613130, Lj2g3v1647720, Lj2g3v1647730, Lj2g3v1647960, Lj2g3v1659310, Lj2g3v1659320, Lj2g3v1691100, Lj2g3v1693150, Lj2g3v1706540, Lj2g3v1707550, Lj2g3v1717650, Lj2g3v1718680, Lj2g3v1728770, Lj2g3v1728990, Lj2g3v1729150, Lj2g3v1731280, Lj2g3v1731290, Lj2g3v1734470, Lj2g3v1744870, Lj2g3v1779790, Lj2g3v1802050, Lj2g3v1817270, Lj2g3v1831970, Lj2g3v1833000, Lj2g3v1925700,
Lj2g3v1925710, Lj2g3v1925720, Lj2g3v1953010, Lj2g3v1979600, Lj2g3v1979670, Lj2g3v1980730, Lj2g3v1980740, Lj2g3v1980770, Lj2g3v1982960, Lj2g3v1984480, Lj2g3v1984730, Lj2g3v1984740, Lj2g3v1984820, Lj2g3v1987510, Lj2g3v1987530, Lj2g3v1988580, Lj2g3v1989010, Lj2g3v2000330, Lj2g3v2001630, Lj2g3v2001920, Lj2g3v2002400, Lj2g3v2002560, Lj2g3v2002580, Lj2g3v2002620, Lj2g3v2002680,
Lj2g3v2002880, Lj2g3v2013130, Lj2g3v2013140, Lj2g3v2017520, Lj2g3v2017620, Lj2g3v2017630, Lj2g3v2051170, Lj2g3v2051220, Lj2g3v2087670, Lj2g3v2087860, Lj2g3v2087980, Lj2g3v2089660, Lj2g3v2089750, Lj2g3v2099850, Lj2g3v2114140, Lj2g3v2114150, Lj2g3v2124250, Lj2g3v2124950, Lj2g3v2124960, Lj2g3v2124980, Lj2g3v2125010, Lj2g3v2125490, Lj2g3v2147220, Lj2g3v2150660, Lj2g3v2171710,
Lj2g3v2171860, Lj2g3v2171880, Lj2g3v2183160, Lj2g3v2183230, Lj2g3v2183260, Lj2g3v2183460, Lj2g3v2184490, Lj2g3v2196570, Lj2g3v2256280, Lj2g3v2266420, Lj2g3v2292680, Lj2g3v2303770, Lj2g3v2351500, Lj2g3v2364660, Lj2g3v2375950, Lj2g3v2376970, Lj2g3v2377010, Lj2g3v2377020, Lj2g3v2411370, Lj2g3v2414770, Lj2g3v2447140, Lj2g3v2554850, Lj2g3v2560010, Lj2g3v2560030, Lj2g3v2572160,
Lj2g3v2645140, Lj2g3v2688010, Lj2g3v2688020, Lj2g3v2758910, Lj2g3v2770050, Lj2g3v2771260, Lj2g3v2805640, Lj2g3v2843600, Lj2g3v2856070, Lj2g3v2866100, Lj2g3v2899940, Lj2g3v2902460, Lj2g3v2902470, Lj2g3v2902480, Lj2g3v2902520, Lj2g3v2904820, Lj2g3v2904990, Lj2g3v2915100, Lj2g3v3007500, Lj2g3v3007560, Lj2g3v3056330, Lj2g3v3058520, Lj2g3v3059690, Lj2g3v3104830, Lj2g3v3106090,
Lj2g3v3132460, Lj2g3v3150890, Lj2g3v3174200, Lj2g3v3174210, Lj2g3v3209610, Lj2g3v3281240, Lj2g3v3303480, Lj2g3v3303500, Lj2g3v3315590, Lj2g3v3318720, Lj2g3v3318880, Lj2g3v3319270, Lj2g3v3336120, Lj2g3v3338930, Lj2g3v3339660, Lj2g3v3413370, Lj2g3v3413410, Lj3g3v0001040, Lj3g3v0002090, Lj3g3v0002110, Lj3g3v0002120, Lj3g3v0014440, Lj3g3v0030700, Lj3g3v0042050, Lj3g3v0075780,
Lj3g3v0075800, Lj3g3v0075810, Lj3g3v0139480, Lj3g3v0139510, Lj3g3v0139560.2, Lj3g3v0235200, Lj3g3v0290160, Lj3g3v0290400, Lj3g3v0290410, Lj3g3v0301720, Lj3g3v0323270, Lj3g3v0323290, Lj3g3v0323540, Lj3g3v0339060, Lj3g3v0339120, Lj3g3v0370420, Lj3g3v0370470, Lj3g3v0381620, Lj3g3v0381680, Lj3g3v0424000, Lj3g3v0428440, Lj3g3v0428870, Lj3g3v0449880, Lj3g3v0461040, Lj3g3v0461560,
Lj3g3v0463680, Lj3g3v0489500, Lj3g3v0510910, Lj3g3v0526190, Lj3g3v0619290, Lj3g3v0642470, Lj3g3v0642480, Lj3g3v0642510.3, Lj3g3v0662780, Lj3g3v0669140, Lj3g3v0681770, Lj3g3v0684930, Lj3g3v0685970, Lj3g3v0730180, Lj3g3v0744780, Lj3g3v0755200, Lj3g3v0755430, Lj3g3v0755800, Lj3g3v0786190, Lj3g3v0797440, Lj3g3v0807630, Lj3g3v0807690, Lj3g3v0808830, Lj3g3v0819900, Lj3g3v0821280,
Lj3g3v0821350, Lj3g3v0821380, Lj3g3v0821430, Lj3g3v0824620, Lj3g3v0824880, Lj3g3v0828250, Lj3g3v0828260, Lj3g3v0893760, Lj3g3v0935530, Lj3g3v0936590, Lj3g3v0937810, Lj3g3v0937840, Lj3g3v0950150, Lj3g3v0950200, Lj3g3v0950680, Lj3g3v0950740, Lj3g3v0951070, Lj3g3v0965680, Lj3g3v0965730, Lj3g3v0965770, Lj3g3v0965780, Lj3g3v0966360, Lj3g3v0977780, Lj3g3v0999850, Lj3g3v1010970,
Lj3g3v1015380, Lj3g3v1015390, Lj3g3v1048870, Lj3g3v1059120, Lj3g3v1061380, Lj3g3v1101750, Lj3g3v1113120, Lj3g3v1145780, Lj3g3v1145790, Lj3g3v1145820, Lj3g3v1145860, Lj3g3v1169160, Lj3g3v1193470, Lj3g3v1261040, Lj3g3v1261060, Lj3g3v1294670, Lj3g3v1339060, Lj3g3v1403990, Lj3g3v1421870, Lj3g3v1427090, Lj3g3v1440190, Lj3g3v1487190, Lj3g3v1507290, Lj3g3v1507360, Lj3g3v1541270,
Lj3g3v1541390, Lj3g3v1603850, Lj3g3v1603960, Lj3g3v1652390, Lj3g3v1664620, Lj3g3v1666090, Lj3g3v1666100, Lj3g3v1666110, Lj3g3v1666190, Lj3g3v1666220, Lj3g3v1680410, Lj3g3v1684590, Lj3g3v1694660, Lj3g3v1706730, Lj3g3v1739240, Lj3g3v1788960, Lj3g3v1789020, Lj3g3v1834200, Lj3g3v1834230, Lj3g3v1844260, Lj3g3v1844270, Lj3g3v1845280, Lj3g3v1855720, Lj3g3v1865990, Lj3g3v1896330,
Lj3g3v1933050, Lj3g3v1933130, Lj3g3v1980110, Lj3g3v1981210, Lj3g3v2057510, Lj3g3v2095950, Lj3g3v2095960, Lj3g3v2128240, Lj3g3v2172730, Lj3g3v2185870, Lj3g3v2188100, Lj3g3v2188220, Lj3g3v2213640, Lj3g3v2314150, Lj3g3v2315400, Lj3g3v2318010, Lj3g3v2318360, Lj3g3v2318370, Lj3g3v2400830, Lj3g3v2437610, Lj3g3v2441870, Lj3g3v2441900, Lj3g3v2476550, Lj3g3v2479870, Lj3g3v2515220,
Lj3g3v2515460, Lj3g3v2575550.3, Lj3g3v2575780, Lj3g3v2575970, Lj3g3v2576040, Lj3g3v2576550, Lj3g3v2577250, Lj3g3v2645590, Lj3g3v2664340, Lj3g3v2664360, Lj3g3v2666480, Lj3g3v2666520, Lj3g3v2691700, Lj3g3v2691770, Lj3g3v2691840, Lj3g3v2691900, Lj3g3v2693080, Lj3g3v2720150.2, Lj3g3v2769300, Lj3g3v2769310, Lj3g3v2786720, Lj3g3v2809090, Lj3g3v2835370, Lj3g3v2838580, Lj3g3v2848860,
Lj3g3v2849030, Lj3g3v2851240, Lj3g3v2862530, Lj3g3v2873670, Lj3g3v2875880, Lj3g3v2886930, Lj3g3v2886990, Lj3g3v2887120, Lj3g3v2887130, Lj3g3v2887160, Lj3g3v2888320, Lj3g3v2889730, Lj3g3v2901830, Lj3g3v2904060, Lj3g3v2908390, Lj3g3v2910790, Lj3g3v2923210, Lj3g3v2959680, Lj3g3v2960730, Lj3g3v2981830, Lj3g3v2982900, Lj3g3v2989260, Lj3g3v2995810, Lj3g3v2995880, Lj3g3v2995920,
Lj3g3v2996080, Lj3g3v3026740, Lj3g3v3026760, Lj3g3v3033260, Lj3g3v3053360, Lj3g3v3054590, Lj3g3v3056660, Lj3g3v3056670, Lj3g3v3067970, Lj3g3v3067980, Lj3g3v3079190, Lj3g3v3082400, Lj3g3v3085650, Lj3g3v3085880, Lj3g3v3085980, Lj3g3v3086070, Lj3g3v3086080, Lj3g3v3176260, Lj3g3v3188400, Lj3g3v3188430, Lj3g3v3188570, Lj3g3v3235450, Lj3g3v3236540, Lj3g3v3236580, Lj3g3v3236630,
Lj3g3v3237950, Lj3g3v3237960.2, Lj3g3v3247360, Lj3g3v3271520, Lj3g3v3281620, Lj3g3v3281660, Lj3g3v3281670, Lj3g3v3281680, Lj3g3v3338370, Lj3g3v3338450, Lj3g3v3338520, Lj3g3v3348650, Lj3g3v3363310, Lj3g3v3363360, Lj3g3v3363540, Lj3g3v3375790, Lj3g3v3376270, Lj3g3v3386550, Lj3g3v3386560, Lj3g3v3386860, Lj3g3v3406990, Lj3g3v3441340, Lj3g3v3451360, Lj3g3v3500240, Lj3g3v3513720,
Lj3g3v3513770, Lj3g3v3523870, Lj3g3v3527490, Lj3g3v3528590, Lj3g3v3530640, Lj3g3v3553970, Lj3g3v3557050, Lj3g3v3601540, Lj3g3v3639250, Lj3g3v3639450, Lj3g3v3639620, Lj3g3v3639630, Lj3g3v3654470, Lj3g3v3666600, Lj3g3v3689870, Lj3g3v3690000, Lj3g3v3701230, Lj3g3v3724410, Lj3g3v3776600, Lj4g3v0083860, Lj4g3v0094930, Lj4g3v0095250, Lj4g3v0109380, Lj4g3v0109510, Lj4g3v0119890,
Lj4g3v0137730, Lj4g3v0151530, Lj4g3v0151560.2, Lj4g3v0153980, Lj4g3v0177590, Lj4g3v0189790, Lj4g3v0189900, Lj4g3v0200170, Lj4g3v0228830, Lj4g3v0254210, Lj4g3v0254420, Lj4g3v0258600, Lj4g3v0286150, Lj4g3v0286290, Lj4g3v0335770, Lj4g3v0336070, Lj4g3v0336080, Lj4g3v0336430, Lj4g3v0336440, Lj4g3v0337970, Lj4g3v0338000, Lj4g3v0338020, Lj4g3v0338160, Lj4g3v0338500, Lj4g3v0340650,
Lj4g3v0340710, Lj4g3v0341140, Lj4g3v0341180, Lj4g3v0343330, Lj4g3v0375750, Lj4g3v0386160, Lj4g3v0411590, Lj4g3v0412690, Lj4g3v0412870, Lj4g3v0412900, Lj4g3v0423120, Lj4g3v0450240, Lj4g3v0450990, Lj4g3v0451020, Lj4g3v0451260, Lj4g3v0451320, Lj4g3v0462460, Lj4g3v0462650, Lj4g3v0472980, Lj4g3v0473180, Lj4g3v0473350, Lj4g3v0473380, Lj4g3v0473390, Lj4g3v0485920, Lj4g3v0485930,
Lj4g3v0496590, Lj4g3v0506830, Lj4g3v0510270, Lj4g3v0513470, Lj4g3v0537650.2, Lj4g3v0548750, Lj4g3v0571920, Lj4g3v0575560, Lj4g3v0620120, Lj4g3v0620420, Lj4g3v0633580, Lj4g3v0644090, Lj4g3v0654320, Lj4g3v0654370, Lj4g3v0654430, Lj4g3v0654460, Lj4g3v0683950, Lj4g3v0684240, Lj4g3v0686460, Lj4g3v0707630, Lj4g3v0744880, Lj4g3v0755910, Lj4g3v0755920, Lj4g3v0768380, Lj4g3v0768510,
Lj4g3v0793250, Lj4g3v0793410, Lj4g3v0855360, Lj4g3v0855370, Lj4g3v0877790, Lj4g3v0877830, Lj4g3v0937720, Lj4g3v1000010, Lj4g3v1037640, Lj4g3v1037720, Lj4g3v1051060, Lj4g3v1061090, Lj4g3v1062240, Lj4g3v1073540, Lj4g3v1073760, Lj4g3v1089360, Lj4g3v1090540, Lj4g3v1107340, Lj4g3v1107520, Lj4g3v1107960, Lj4g3v1108080, Lj4g3v1108100, Lj4g3v1130570, Lj4g3v1154520, Lj4g3v1155580,
Lj4g3v1188700, Lj4g3v1188710, Lj4g3v1202290, Lj4g3v1212390, Lj4g3v1223790, Lj4g3v1273600, Lj4g3v1286080, Lj4g3v1287380, Lj4g3v1313820, Lj4g3v1327780, Lj4g3v1328850, Lj4g3v1330170, Lj4g3v1331620, Lj4g3v1332970, Lj4g3v1333440, Lj4g3v1333510, Lj4g3v1334820, Lj4g3v1334960, Lj4g3v1335170, Lj4g3v1335180, Lj4g3v1335200, Lj4g3v1335250, Lj4g3v1335260, Lj4g3v1335430, Lj4g3v1335640,
Lj4g3v1335660, Lj4g3v1345740, Lj4g3v1388810, Lj4g3v1388840, Lj4g3v1399880, Lj4g3v1399890, Lj4g3v1399990, Lj4g3v1425340, Lj4g3v1425350, Lj4g3v1428550, Lj4g3v1440690, Lj4g3v1440790, Lj4g3v1440870, Lj4g3v1440890, Lj4g3v1500420, Lj4g3v1511440, Lj4g3v1511460, Lj4g3v1537260, Lj4g3v1560470, Lj4g3v1560480, Lj4g3v1560490, Lj4g3v1600350, Lj4g3v1614760, Lj4g3v1614800, Lj4g3v1616870,
Lj4g3v1635310, Lj4g3v1684370, Lj4g3v1719780, Lj4g3v1720850, Lj4g3v1736110, Lj4g3v1736160, Lj4g3v1736170, Lj4g3v1748290, Lj4g3v1772600, Lj4g3v1772630, Lj4g3v1865760, Lj4g3v1880420, Lj4g3v1881430, Lj4g3v1894390, Lj4g3v1896180, Lj4g3v1971950, Lj4g3v1983340, Lj4g3v1983370, Lj4g3v1983420, Lj4g3v1983550, Lj4g3v1983620, Lj4g3v2013050, Lj4g3v2034050, Lj4g3v2046200, Lj4g3v2080380,
Lj4g3v2096040, Lj4g3v2096070, Lj4g3v2120450, Lj4g3v2121770, Lj4g3v2122820, Lj4g3v2136030, Lj4g3v2140040, Lj4g3v2140050, Lj4g3v2140160, Lj4g3v2172960, Lj4g3v2179310, Lj4g3v2203610, Lj4g3v2214930, Lj4g3v2214960, Lj4g3v2215390, Lj4g3v2215490, Lj4g3v2226760, Lj4g3v2249120, Lj4g3v2249130, Lj4g3v2251380, Lj4g3v2251420, Lj4g3v2253780, Lj4g3v2263850, Lj4g3v2267330, Lj4g3v2267410,
Lj4g3v2267480, Lj4g3v2270890, Lj4g3v2282940, Lj4g3v2294450, Lj4g3v2294480, Lj4g3v2295500, Lj4g3v2295560, Lj4g3v2295900, Lj4g3v2312450, Lj4g3v2313730, Lj4g3v2335840, Lj4g3v2336870, Lj4g3v2373740, Lj4g3v2374800, Lj4g3v2374810, Lj4g3v2374890, Lj4g3v2374980, Lj4g3v2376280, Lj4g3v2400820, Lj4g3v2404260, Lj4g3v2422640, Lj4g3v2467280, Lj4g3v2468380, Lj4g3v2478450, Lj4g3v2490590,
Lj4g3v2526000, Lj4g3v2539220, Lj4g3v2539410, Lj4g3v2551460, Lj4g3v2551470, Lj4g3v2573780, Lj4g3v2577140, Lj4g3v2578190, Lj4g3v2603890, Lj4g3v2603980, Lj4g3v2618570, Lj4g3v2666320, Lj4g3v2691840, Lj4g3v2691850, Lj4g3v2717180, Lj4g3v2742970, Lj4g3v2785740, Lj4g3v2786890, Lj4g3v2820010, Lj4g3v2826800, Lj4g3v2826840, Lj4g3v2835080, Lj4g3v2846270, Lj4g3v2882100, Lj4g3v2882140,
Lj4g3v2882150, Lj4g3v2949850, Lj4g3v2951240, Lj4g3v2962370, Lj4g3v2962380, Lj4g3v3002610, Lj4g3v3002750, Lj4g3v3003830, Lj4g3v3014380, Lj4g3v3014580, Lj4g3v3014620, Lj4g3v3015230, Lj4g3v3031680, Lj4g3v3045100, Lj4g3v3099280, Lj4g3v3113160, Lj4g3v3113230, Lj4g3v3113280, Lj4g3v3113290, Lj4g3v3113410, Lj4g3v3113880, Lj4g3v3114100, Lj4g3v3114550, Lj4g3v3114710, Lj4g3v3115110,
Lj4g3v3117390, Lj4g3v3127440, Lj4g3v3127450, Lj5g3v0013180, Lj5g3v0035490, Lj5g3v0067690, Lj5g3v0085050, Lj5g3v0085110, Lj5g3v0089470, Lj5g3v0089490, Lj5g3v0104840, Lj5g3v0105980, Lj5g3v0105990, Lj5g3v0106030, Lj5g3v0107100, Lj5g3v0108620, Lj5g3v0176630, Lj5g3v0186650, Lj5g3v0186700, Lj5g3v0197030, Lj5g3v0208090, Lj5g3v0279370, Lj5g3v0294900, Lj5g3v0296230, Lj5g3v0308720,
Lj5g3v0308770, Lj5g3v0309090, Lj5g3v0310240, Lj5g3v0310260, Lj5g3v0311360, Lj5g3v0322420, Lj5g3v0336570, Lj5g3v0347610, Lj5g3v0348750, Lj5g3v0359940, Lj5g3v0380040, Lj5g3v0380050, Lj5g3v0380090, Lj5g3v0391420, Lj5g3v0404820, Lj5g3v0406110, Lj5g3v0406120, Lj5g3v0433750, Lj5g3v0433760, Lj5g3v0434820, Lj5g3v0467070, Lj5g3v0470290, Lj5g3v0471420, Lj5g3v0495890, Lj5g3v0508090,
Lj5g3v0508300, Lj5g3v0511070, Lj5g3v0526310, Lj5g3v0526600, Lj5g3v0529110, Lj5g3v0529370, Lj5g3v0540150, Lj5g3v0589900, Lj5g3v0614270, Lj5g3v0614480, Lj5g3v0615170, Lj5g3v0615450, Lj5g3v0615460, Lj5g3v0615520, Lj5g3v0615870, Lj5g3v0626540, Lj5g3v0630160, Lj5g3v0642840, Lj5g3v0657150, Lj5g3v0657170, Lj5g3v0670220, Lj5g3v0670430, Lj5g3v0670470, Lj5g3v0670680, Lj5g3v0670760,
Lj5g3v0681200, Lj5g3v0706570, Lj5g3v0712310, Lj5g3v0724410, Lj5g3v0747250, Lj5g3v0805300, Lj5g3v0841240, Lj5g3v0875380, Lj5g3v0875980, Lj5g3v0878290, Lj5g3v0900840, Lj5g3v0900850, Lj5g3v0931400, Lj5g3v0931410, Lj5g3v0962380, Lj5g3v0962410, Lj5g3v0962560, Lj5g3v0963130, Lj5g3v0976070, Lj5g3v0998790, Lj5g3v0999920, Lj5g3v0999930, Lj5g3v1003380, Lj5g3v1004300, Lj5g3v1004320,
Lj5g3v1004330, Lj5g3v1004380, Lj5g3v1014690, Lj5g3v1015110, Lj5g3v1047150, Lj5g3v1062520, Lj5g3v1073650, Lj5g3v1073860, Lj5g3v1118330, Lj5g3v1131880, Lj5g3v1131950, Lj5g3v1156330, Lj5g3v1171030, Lj5g3v1207920, Lj5g3v1207930, Lj5g3v1208010, Lj5g3v1208020, Lj5g3v1208230, Lj5g3v1211580, Lj5g3v1236760, Lj5g3v1275070, Lj5g3v1301180, Lj5g3v1303520, Lj5g3v1314620, Lj5g3v1314630,
Lj5g3v1412670, Lj5g3v1412740, Lj5g3v1412750, Lj5g3v1412990, Lj5g3v1415410, Lj5g3v1427600, Lj5g3v1427670, Lj5g3v1427790, Lj5g3v1430040, Lj5g3v1452240, Lj5g3v1452250, Lj5g3v1463400, Lj5g3v1463410, Lj5g3v1473490, Lj5g3v1483530, Lj5g3v1497910, Lj5g3v1500440, Lj5g3v1513560, Lj5g3v1514620, Lj5g3v1531230, Lj5g3v1533310, Lj5g3v1533400, Lj5g3v1550000, Lj5g3v1575190, Lj5g3v1595230,
Lj5g3v1597280, Lj5g3v1598300, Lj5g3v1604480, Lj5g3v1664160, Lj5g3v1696810, Lj5g3v1697300, Lj5g3v1697320, Lj5g3v1698990, Lj5g3v1699020, Lj5g3v1738160, Lj5g3v1749340, Lj5g3v1770470, Lj5g3v1773540, Lj5g3v1774580, Lj5g3v1774920, Lj5g3v1776040, Lj5g3v1789220, Lj5g3v1792280, Lj5g3v1794710, Lj5g3v1794730, Lj5g3v1811420, Lj5g3v1814910, Lj5g3v1817290, Lj5g3v1827350, Lj5g3v1853260,
Lj5g3v1853440, Lj5g3v1853450, Lj5g3v1872900, Lj5g3v1873010, Lj5g3v1914070, Lj5g3v1950860, Lj5g3v1959100, Lj5g3v1962290, Lj5g3v1975440, Lj5g3v1999240, Lj5g3v1999250, Lj5g3v2011360, Lj5g3v2013830, Lj5g3v2015060, Lj5g3v2028390, Lj5g3v2045710, Lj5g3v2045740, Lj5g3v2045800, Lj5g3v2045860, Lj5g3v2065200, Lj5g3v2098390, Lj5g3v2099760, Lj5g3v2112070, Lj5g3v2112270, Lj5g3v2133670,
Lj5g3v2133700, Lj5g3v2133850, Lj5g3v2166130, Lj5g3v2166140, Lj5g3v2166180, Lj5g3v2169590, Lj5g3v2179850, Lj5g3v2182120, Lj5g3v2183680, Lj5g3v2217210, Lj5g3v2224490, Lj5g3v2240770, Lj5g3v2240910, Lj5g3v2240960, Lj5g3v2258460, Lj5g3v2259650, Lj5g3v2260740, Lj5g3v2263920, Lj5g3v2288670, Lj5g3v2288690, Lj5g3v2288700, Lj5g3v2288990, Lj5g3v2292560, Lj5g3v2292600, Lj5g3v2295690,
Lj5g3v2297840, Lj5g3v2298190, Lj5g3v2300310, Lj5g3v2302830, Lj5g3v2302920, Lj6g3v0001270, Lj6g3v0014520, Lj6g3v0056740, Lj6g3v0082160, Lj6g3v0085400, Lj6g3v0098530, Lj6g3v0216900, Lj6g3v0216980, Lj6g3v0217200, Lj6g3v0217210, Lj6g3v0291990, Lj6g3v0292010, Lj6g3v0292020, Lj6g3v0326350, Lj6g3v0352740, Lj6g3v0366910, Lj6g3v0388020, Lj6g3v0410440, Lj6g3v0423720, Lj6g3v0433950,
Lj6g3v0437380, Lj6g3v0437400, Lj6g3v0437780, Lj6g3v0450090, Lj6g3v0485160, Lj6g3v0523990, Lj6g3v0524020, Lj6g3v0524080, Lj6g3v0526140, Lj6g3v0526150, Lj6g3v0527200, Lj6g3v0527210, Lj6g3v0528560, Lj6g3v0574840, Lj6g3v0585170, Lj6g3v0585810, Lj6g3v0607170, Lj6g3v0624140, Lj6g3v0635280, Lj6g3v0647540, Lj6g3v0647550, Lj6g3v0668960, Lj6g3v0670020, Lj6g3v0727730, Lj6g3v0777290,
Lj6g3v0815610, Lj6g3v0920130, Lj6g3v0920170, Lj6g3v0920370, Lj6g3v0920480, Lj6g3v0922190, Lj6g3v0925830, Lj6g3v0927460, Lj6g3v0933480, Lj6g3v0935860, Lj6g3v0935870, Lj6g3v0935900, Lj6g3v0938110, Lj6g3v0938240, Lj6g3v0961580, Lj6g3v1007910, Lj6g3v1028670, Lj6g3v1028690, Lj6g3v1038750, Lj6g3v1048930, Lj6g3v1050190, Lj6g3v1055550, Lj6g3v1066020, Lj6g3v1066070, Lj6g3v1077340,
Lj6g3v1077500, Lj6g3v1078420, Lj6g3v1088810, Lj6g3v1093260, Lj6g3v1093270, Lj6g3v1093580, Lj6g3v1093640, Lj6g3v1105040, Lj6g3v1126310, Lj6g3v1126320, Lj6g3v1187470, Lj6g3v1187510, Lj6g3v1190940, Lj6g3v1313070, Lj6g3v1314080, Lj6g3v1329840, Lj6g3v1356470, Lj6g3v1358570, Lj6g3v1382210, Lj6g3v1462910, Lj6g3v1465040, Lj6g3v1466060, Lj6g3v1468220, Lj6g3v1513530, Lj6g3v1549190,
Lj6g3v1549200, Lj6g3v1559310, Lj6g3v1600940, Lj6g3v1604050, Lj6g3v1691200, Lj6g3v1691320, Lj6g3v1692420, Lj6g3v1692430, Lj6g3v1709490, Lj6g3v1753220, Lj6g3v1753260, Lj6g3v1753300, Lj6g3v1790920, Lj6g3v1822190, Lj6g3v1879910, Lj6g3v1879950, Lj6g3v1880190, Lj6g3v1882460, Lj6g3v1883510, Lj6g3v1883520, Lj6g3v1885540, Lj6g3v1887930, Lj6g3v1888030, Lj6g3v1915950, Lj6g3v1918200,
Lj6g3v1944140, Lj6g3v1946320, Lj6g3v1946520, Lj6g3v1966840, Lj6g3v1966900, Lj6g3v1984490, Lj6g3v2006720, Lj6g3v2017330, Lj6g3v2017350, Lj6g3v2017610, Lj6g3v2043040, Lj6g3v2043050, Lj6g3v2043150, Lj6g3v2078180, Lj6g3v2080310, Lj6g3v2082530, Lj6g3v2116890, Lj6g3v2158610, Lj6g3v2169710, Lj6g3v2171990, Lj6g3v2172030, Lj6g3v2218250, Lj6g3v2218490, Lj6g3v2218580, Lj6g3v2218860,
Lj6g3v2218900, Lj6g3v2222010, Lj6g3v2222040, Lj6g3v2272250, Lj6g3v2274490, Lj6g3v2274520, Lj6g3v2274840, Lj6g3v2274850, Ljchlorog3v0000150, Ljchlorog3v0000630, Ljchlorog3v0010660, Ljchlorog3v0010670, Ljchlorog3v0010700, Ljchlorog3v0010710, Ljchlorog3v0010770, Ljmitog3v0000480
